Pathway: Non-alcoholic fatty liver disease - Apodemus sylvaticus (European woodmouse)
KEGG pathway asyl04932
Organism: Apodemus sylvaticus (European woodmouse) (Eukaryotes > Animals > Mammals > Rodents)
Projected from a reference pathway through KEGG orthologs, so not all of it need apply to this organism.
Class: Human Diseases > Endocrine and metabolic disease

Interactions and regulation (reference wiring, genes placed by orthology)
  Key: -> activation, -| inhibition, => induced expression, =| repressed expression, --- binding, -+- dissociation, ..> indirect effect, -/- lost interaction, ... state change.
  Tnf -> Tnfrsf1a
  Tnfrsf1a -> Nfkb1/Rela (indirect effect)
  Ins/127676302 [INS] -> Insr
  Insr -> Irs1/Irs2
  Irs1/Irs2 -> Pik3cd group (Pik3cd, Pik3ca, Pik3cb, Pik3r1, Pik3r2, Pik3r3)
  Pik3cd group -> Akt2/Akt1/Akt3 (indirect effect)
  Akt2/Akt1/Akt3 -| Gsk3a/Gsk3b (phosphorylation)
  Il6r => Socs3 (indirect effect)
  Socs3 -| Irs1/Irs2
  Lep -> Lepr
  Lepr -> Prkaa1 group (Prkaa1, Prkaa2, Prkab1, Prkab2, Prkag1, Prkag2, Prkag3) (indirect effect)
  D-Glucose -> Mlxip/Mlxipl/Mlx
  Mlxip/Mlxipl/Mlx => Pklr
  Nr1h3 --- Rxra
  the complex of Nr1h3 + Rxra => Srebf1
  Adipoq -> Adipor2/Adipor1
  Adipoq -> Ppara (indirect effect)
  Adipor2/Adipor1 -> Prkaa1 group (indirect effect)
  Ppara --- Rxra
  Fatty acid -> Ppara; Cdc42/127680236 [CDC42]; Rac1; Tnf; Ern1; Eif2ak3 (indirect effect)
  Fatty acid -> Faslg
  Tnf -> Mapk8/Mapk9/Mapk10 (indirect effect)
  Mapk8/Mapk9/Mapk10 -> Itch (phosphorylation)
  Itch -> Casp8 (indirect effect)
  Casp8 -> Bid
  Bid -> 127684206 [CYC] (indirect effect)
  127684206 [CYC] -> Casp3; Casp7 (indirect effect)
  Rac1 -> Map3k11
  Map3k11 -> Mapk8/Mapk9/Mapk10 (indirect effect)
  Mapk8/Mapk9/Mapk10 -> Fos/Jun
  Cdc42/127680236 [CDC42] -> Map3k11
  Eif2ak3 phosphorylates Eif2s1
  Eif2s1 -> Atf4
  Atf4 -> Ddit3
  Ddit3 -> Bcl2l11
  Bcl2l11 -> Bax
  Ern1 -> Traf2; Xbp1
  Xbp1 => Cebpa
  Traf2 -> Map3k5; Ikbkb
  Map3k5 -> Mapk8/Mapk9/Mapk10
  Ikbkb -> Nfkb1/Rela
  Nfkb1/Rela => Il1a/Il1b; Tnf
  Faslg -> Fas
  Fas -> Casp8 (indirect effect)

Genes
  Sdha (127666597): succinate dehydrogenase (ubiquinone) flavoprotein subunit [K00234; EC 1.3.5.1]
  Sdhb (127681553): succinate dehydrogenase (ubiquinone) iron-sulfur subunit [K00235; EC 1.3.5.1]
  Sdhc (127697324): succinate dehydrogenase (ubiquinone) cytochrome b560 subunit [K00236]
  Sdhd (127689099): succinate dehydrogenase (ubiquinone) membrane anchor subunit [K00237]
  127664812: ubiquinol-cytochrome c reductase iron-sulfur subunit [K00411; EC 7.1.1.8]
  127667466: ubiquinol-cytochrome c reductase cytochrome c1 subunit [K00413]
  127688515: ubiquinol-cytochrome c reductase core subunit 1 [K00414]
  127697164: ubiquinol-cytochrome c reductase core subunit 2 [K00415]
  127681109: ubiquinol-cytochrome c reductase subunit 6 [K00416]
  127696553: ubiquinol-cytochrome c reductase subunit 9 [K00419]
  127670483: ubiquinol-cytochrome c reductase subunit 10 [K00420]
  Pik3cd (127681686): phosphatidylinositol-4,5-bisphosphate 3-kinase catalytic subunit alpha/beta/delta [K00922; EC 2.7.1.153]
  Pik3ca (127683433): phosphatidylinositol-4,5-bisphosphate 3-kinase catalytic subunit alpha/beta/delta [K00922; EC 2.7.1.153]
  Pik3cb (127689538): phosphatidylinositol-4,5-bisphosphate 3-kinase catalytic subunit alpha/beta/delta [K00922; EC 2.7.1.153]
  Bax (127669235): apoptosis regulator BAX [K02159]
  Casp3 (127668739): caspase 3 [K02187; EC 3.4.22.56]
  127689007: cytochrome c oxidase subunit 5a [K02264]
  127692860: cytochrome c oxidase subunit 5b [K02265]
  127695476: cytochrome c oxidase subunit 6A2, mitochondrial isoform X1 [K02266]
  127667381: cytochrome c oxidase subunit 6B1-like [K02267]
  127683285: cytochrome c oxidase subunit 6B2 isoform X1 [K02267]
  127666943: cytochrome c oxidase subunit 7C, mitochondrial [K02272]
  127683588: cytochrome c oxidase subunit 7C, mitochondrial-like [K02272]
  127686736: cytochrome c oxidase subunit 7C, mitochondrial [K02272]
  Nfkb1 (127682655): nuclear factor NF-kappa-B p105 subunit [K02580]
  Pik3r1 (127667050): phosphoinositide-3-kinase regulatory subunit alpha/beta/delta [K02649]
  Pik3r2 (127668454): phosphoinositide-3-kinase regulatory subunit alpha/beta/delta [K02649]
  Pik3r3 (127681120): phosphoinositide-3-kinase regulatory subunit alpha/beta/delta [K02649]
  Gsk3b (127666198): (RefSeq) glycogen synthase kinase-3 beta isoform X1 [K03083; EC 2.7.11.26]
  Tnf (127669947): tumor necrosis factor superfamily, member 2 [K03156]
  Tnfrsf1a (127679225): tumor necrosis factor receptor superfamily member 1A [K03158]
  Traf2 (127685067): TNF receptor-associated factor 2 [K03173; EC 2.3.2.27]
  Eif2s1 (127687202): translation initiation factor 2 subunit 1 [K03237]
  Ndufs1 (127692206): NADH dehydrogenase (ubiquinone) Fe-S protein 1 [K03934; EC 7.1.1.2]
  Ndufs2 (127697008): NADH dehydrogenase (ubiquinone) Fe-S protein 2 [K03935; EC 7.1.1.2]
  Ndufs3 (127685598): NADH dehydrogenase (ubiquinone) Fe-S protein 3 [K03936; EC 7.1.1.2]
  Ndufs4 (127666804): NADH dehydrogenase (ubiquinone) Fe-S protein 4 [K03937]
  Ndufs5 (127681237): NADH dehydrogenase (ubiquinone) Fe-S protein 5 [K03938]
  Ndufs6 (127666837): NADH dehydrogenase (ubiquinone) Fe-S protein 6 [K03939]
  Ndufs7 (127670374): NADH dehydrogenase (ubiquinone) Fe-S protein 7 [K03940; EC 7.1.1.2]
  Ndufs8 (127693297): NADH dehydrogenase (ubiquinone) Fe-S protein 8 [K03941; EC 7.1.1.2]
  Ndufv1 (127693152): NADH dehydrogenase (ubiquinone) flavoprotein 1 [K03942; EC 7.1.1.2]
  Ndufv2 (127692884): NADH dehydrogenase (ubiquinone) flavoprotein 2 [K03943; EC 7.1.1.2]
  Ndufv3 (127669591): NADH dehydrogenase (ubiquinone) flavoprotein 3 [K03944]
  Ndufa1 (127675348): NADH dehydrogenase (ubiquinone) 1 alpha subcomplex subunit 1 [K03945]
  Ndufa2 (127664230): NADH dehydrogenase (ubiquinone) 1 alpha subcomplex subunit 2 [K03946]
  Coxfa4l2 (127670967): NADH dehydrogenase (ubiquinone) 1 alpha subcomplex subunit 4 [K03948]
  Coxfa4 (127678360): NADH dehydrogenase (ubiquinone) 1 alpha subcomplex subunit 4 [K03948]
  Ndufa5 (127678391): NADH dehydrogenase (ubiquinone) 1 alpha subcomplex subunit 5 [K03949]
  Ndufa6 (127668216): NADH dehydrogenase (ubiquinone) 1 alpha subcomplex subunit 6 [K03950]
  Ndufa7 (127670899): NADH dehydrogenase (ubiquinone) 1 alpha subcomplex subunit 7 [K03951]
  Ndufa8 (127685297): NADH dehydrogenase (ubiquinone) 1 alpha subcomplex subunit 8 [K03952]
  Ndufa9 (127679229): NADH dehydrogenase (ubiquinone) 1 alpha subcomplex subunit 9 [K03953]
  Ndufa10 (127692513): NADH dehydrogenase (ubiquinone) 1 alpha subcomplex subunit 10 [K03954]
  Ndufab1 (127697036): NADH dehydrogenase (ubiquinone) 1 alpha/beta subcomplex 1, acyl-carrier protein [K03955]
  Ndufa11 (127692414): NADH dehydrogenase (ubiquinone) 1 alpha subcomplex subunit 11 [K03956]
  Ndufb1 (127687022): NADH dehydrogenase (ubiquinone) 1 beta subcomplex subunit 1 [K03957]
  Ndufb2 (127678505): NADH dehydrogenase (ubiquinone) 1 beta subcomplex subunit 2 [K03958]
  Ndufb3 (127692159): NADH dehydrogenase (ubiquinone) 1 beta subcomplex subunit 3 [K03959]
  127664148: NADH dehydrogenase (ubiquinone) 1 beta subcomplex subunit 4 [K03960]
  Ndufb4 (127665814): NADH dehydrogenase (ubiquinone) 1 beta subcomplex subunit 4 [K03960]
  Ndufb5 (127683431): NADH dehydrogenase (ubiquinone) 1 beta subcomplex subunit 5 [K03961]
  Ndufb6 (127680645): NADH dehydrogenase (ubiquinone) 1 beta subcomplex subunit 6 [K03962]
  Ndufb7 (127671484): NADH dehydrogenase (ubiquinone) 1 beta subcomplex subunit 7 [K03963]
  Ndufb8 (127686980): NADH dehydrogenase (ubiquinone) 1 beta subcomplex subunit 8 [K03964]
  Ndufb9 (127667931): NADH dehydrogenase (ubiquinone) 1 beta subcomplex subunit 9 [K03965]
  Ndufb10 (127694052): NADH dehydrogenase (ubiquinone) 1 beta subcomplex subunit 10 [K03966]
  Ndufc1 (127683366): NADH dehydrogenase (ubiquinone) 1 subunit C1 [K03967]
  Ndufc2 (127665839): NADH dehydrogenase (ubiquinone) 1 subunit C2 [K03968]
  Atf4 (127667893): cyclic AMP-dependent transcription factor ATF-4 [K04374]
  Fos (127687102): proto-oncogene protein c-fos [K04379]
  Il1a (127685904): interleukin 1 alpha [K04383]
  Faslg (127697691): (RefSeq) tumor necrosis factor ligand superfamily member 6 [K04389]
  Fas (127688405): tumor necrosis factor receptor superfamily member 6 [K04390]
  Rac1 (127673107): (RefSeq) ras-related C3 botulinum toxin substrate 1 [K04392]
  127680236: cell division control protein 42 homolog [K04393]
  Cdc42 (127681499): (RefSeq) cell division control protein 42 homolog isoform X1 [K04393]
  Casp7 (127685626): caspase 7 [K04397; EC 3.4.22.60]
  Casp8 (127692048): caspase 8 [K04398; EC 3.4.22.61]
  Map3k11 (127692193): mitogen-activated protein kinase kinase kinase 11 [K04419; EC 2.7.11.25]
  Map3k5 (127674176): mitogen-activated protein kinase kinase kinase 5 [K04426; EC 2.7.11.25]
  Mapk8 (127690613): mitogen-activated protein kinase 8/9/10 (c-Jun N-terminal kinase) [K04440; EC 2.7.11.24]
  Mapk9 (127693530): mitogen-activated protein kinase 8/9/10 (c-Jun N-terminal kinase) [K04440; EC 2.7.11.24]
  Mapk10 (127696261): mitogen-activated protein kinase 8/9/10 (c-Jun N-terminal kinase) [K04440; EC 2.7.11.24]
  Mapk12 (127667557): p38 MAP kinase [K04441; EC 2.7.11.24]
  Mapk11 (127667558): p38 MAP kinase [K04441; EC 2.7.11.24]
  Mapk14 (127669916): p38 MAP kinase [K04441; EC 2.7.11.24]
  Mapk13 (127669983): p38 MAP kinase [K04441; EC 2.7.11.24]
  Jun (127680955): transcription factor AP-1 [K04448]
  Ddit3 (127670885): DNA damage-inducible transcript 3 [K04452]
  Akt2 (127672764): RAC serine/threonine-protein kinase [K04456; EC 2.7.11.1]
  Akt1 (127686902): RAC serine/threonine-protein kinase [K04456; EC 2.7.11.1]
  Akt3 (127697194): RAC serine/threonine-protein kinase [K04456; EC 2.7.11.1]
  Il1b (127685905): interleukin 1 beta [K04519]
  127676302: insulin [K04526]
  Ins (127678575): insulin [K04526]
  Insr (127672906): insulin receptor [K04527; EC 2.7.10.1]
  Socs3 (127694763): suppressor of cytokine signaling 3 [K04696]
  Bid (127679138): BH3 interacting domain death agonist [K04726]
  Rela (127692218): transcription factor p65 [K04735]
  Il6r (127683089): interleukin 6 receptor [K05055]
  Lepr (127680997): leptin receptor [K05062]
  Lep (127677369): leptin [K05424]
  Itch (127686120): E3 ubiquitin-protein ligase Itchy [K05632; EC 2.3.2.26]
  Irs2 (127668414): insulin receptor substrate 2 [K07187]
  Srebf1 (127693503): sterol regulatory element-binding transcription factor 1 [K07197]
  Prkaa1 (127666600): 5'-AMP-activated protein kinase, catalytic alpha subunit [K07198; EC 2.7.11.31]
  Prkaa2 (127681012): 5'-AMP-activated protein kinase, catalytic alpha subunit [K07198; EC 2.7.11.31]
  Prkab1 (127672604): 5'-AMP-activated protein kinase, regulatory beta subunit [K07199]
  Prkab2 (127682918): 5'-AMP-activated protein kinase, regulatory beta subunit [K07199]
  Prkag1 (127667267): 5'-AMP-activated protein kinase, regulatory gamma subunit [K07200]
  Prkag2 (127678200): 5'-AMP-activated protein kinase, regulatory gamma subunit [K07200]
  Prkag3 (127692918): 5'-AMP-activated protein kinase, regulatory gamma subunit [K07200]
  Ikbkb (127668811): inhibitor of nuclear factor kappa-B kinase subunit beta [K07209; EC 2.7.11.10]
  Ppara (127667653): peroxisome proliferator-activated receptor alpha [K07294]
  Adipoq (127665821): adiponectin [K07296]
  Adipor2 (127679113): adiponectin receptor [K07297]
  Adipor1 (127697153): adiponectin receptor [K07297]
  127678691: cytochrome P450 family 2 subfamily E1 [K07415; EC 1.14.14.-]
  Rxra (127685123): retinoid X receptor alpha [K08524]
  Pparg (127679069): peroxisome proliferator-activated receptor gamma [K08530]
  Nr1h3 (127685610): liver X receptor alpha [K08536]
  127684206: cytochrome c, testis-specific [K08738]
  Gsk3a (127673344): glycogen synthase kinase 3 alpha [K08822; EC 2.7.11.26]
  Ern1 (127695362): serine/threonine-protein kinase/endoribonuclease IRE1 [K08852; EC 2.7.11.1, 3.1.26.-]
  Eif2ak3 (127678744): eukaryotic translation initiation factor 2-alpha kinase 3 [K08860; EC 2.7.11.1]
  Xbp1 (127695936): X box-binding protein 1 [K09027]
  Cebpa (127670956): CCAAT/enhancer binding protein (C/EBP), alpha [K09055]
  Mlxip (127672423): MAX-like protein X [K09113]
  Mlxipl (127672958): MAX-like protein X [K09113]
  Mlx (127694249): MAX-like protein X [K09113]
  Ndufb11 (127674790): NADH dehydrogenase (ubiquinone) 1 beta subcomplex subunit 11 [K11351]
  Ndufa12 (127670946): NADH dehydrogenase (ubiquinone) 1 alpha subcomplex subunit 12 [K11352]
  127680581: NADH dehydrogenase (ubiquinone) 1 alpha subcomplex subunit 12 [K11352]
  Ndufa13 (127668724): NADH dehydrogenase (ubiquinone) 1 alpha subcomplex subunit 13 [K11353]
  Pklr (127683120): (RefSeq) pyruvate kinase PKLR [K12406; EC 2.7.1.40]
  Tgfb1 (127673103): transforming growth factor beta-1 [K13375]
  Irs1 (127692130): insulin receptor substrate 1 [K16172]
  Bcl2l11 (127685888): Bcl-2-like protein 11 [K16341]
